One subsystem of AGORA2 Bacillus pseudomycoides Rock1 4, a genome-scale metabolic model of Bacillus pseudomycoides Rock1 4, version 2.01: 10 reactions and 15 genes.

1. glutamate-1-semialdehyde aminotransferase, EC 5.4.3.8
   L-Glutamate 1-semialdehyde ⇌ 5-Amino-4-oxopentanoate  (cytosol)
   Genes: Bacillus_pseudomycoides_Rock1_4__.RAST.CDS.1649 or Bacillus_pseudomycoides_Rock1_4__.RAST.CDS.458 or Bacillus_pseudomycoides_Rock1_4__.RAST.CDS.3898

2. Porphobilinogen Synthase, EC 4.2.1.24
   2 5-Amino-4-oxopentanoate → 2 H2O + H+ + Porphobilinogen  (cytosol)
   Genes: Bacillus_pseudomycoides_Rock1_4__.RAST.CDS.3897

3. Hydroxymethylbilane Synthase, EC 2.5.1.61, 4.3.1.8
   H2O + 4 Porphobilinogen → Hydroxymethylbilane + 4 Ammonium  (cytosol)
   Genes: Bacillus_pseudomycoides_Rock1_4__.RAST.CDS.3895

4. Uroporphyrinogen-Iii Synthase, EC 4.2.1.75
   Hydroxymethylbilane → H2O + Uroporphyrinogen III  (cytosol)
   Genes: Bacillus_pseudomycoides_Rock1_4__.RAST.CDS.3896 or Bacillus_pseudomycoides_Rock1_4__.RAST.CDS.205

5. Uroporphyrinogen Decarboxylase (Uroporphyrinogen Iii), EC 4.1.1.37
   4 H+ + Uroporphyrinogen III → 4 CO2 + Coproporphyrinogen III  (cytosol)
   Genes: Bacillus_pseudomycoides_Rock1_4__.RAST.CDS.936

6. Coproporphyrinogen Oxidase (O2 Required), EC 1.3.3.3
   Coproporphyrinogen III + 2 H+ + O2 → 2 CO2 + 2 H2O + Protoporphyrinogen IX  (cytosol)
   Genes: Bacillus_pseudomycoides_Rock1_4__.RAST.CDS.3793

7. protoporphyrin hydrolase, EC 1.3.3.4
   3 O2 + 2 Protoporphyrinogen IX → 6 H2O + 2 Protoporphyrin  (cytosol)
   Genes: Bacillus_pseudomycoides_Rock1_4__.RAST.CDS.5730 or Bacillus_pseudomycoides_Rock1_4__.RAST.CDS.938

8. Ferrochelatase, Cytosol
   Fe2+ + Protoporphyrin → 2 H+ + Protoheme  (cytosol)
   Genes: Bacillus_pseudomycoides_Rock1_4__.RAST.CDS.1011 or Bacillus_pseudomycoides_Rock1_4__.RAST.CDS.937

9. Heme O synthase, EC 2.5.1.-
   Farnesyl diphosphate + H2O + Protoheme → Heme O + Diphosphate  (cytosol)
   Genes: Bacillus_pseudomycoides_Rock1_4__.RAST.CDS.3238 or Bacillus_pseudomycoides_Rock1_4__.RAST.CDS.1616

10. uroporphyrinogen decarboxylase (uroporphyrinogen I), EC 4.1.1.37
   UroporphyrinogenI + 4 H+ → 4 CO2 + Coproporphyrinogen I  (cytosol)
   Genes: Bacillus_pseudomycoides_Rock1_4__.RAST.CDS.936

Subsystem: Heme synthesis